Lipid metabolism > lipid degradation > fatty acid degradation > glyoxylate cycle > acetate-malate shunt
Hordeum vulgare, MapMan bin assignment (PLAZA 5.0)

Identifier: 5.7.3.6.6
Parent bin: Lipid metabolism > lipid degradation > fatty acid degradation > glyoxylate cycle
Child terms with annotated genes: Lipid metabolism > lipid degradation > fatty acid degradation > glyoxylate cycle > acetate-malate shunt > peroxisomal acetyl-CoA synthetase (ACN/BZU) (2)

Lipid metabolism > lipid degradation > fatty acid degradation > glyoxylate cycle > acetate-malate shunt > peroxisomal acetyl-CoA synthetase (ACN/BZU) (2):
- Horvu_MOREX_4H01G295300
- Horvu_MOREX_4H01G295400
